Organism: Desulfovibrio litoralis DSM 11393. Proteins placed by automatic annotation (unreviewed entries).

Member: D-alanine--D-alanine ligase (EC 6.3.2.4). Genes: ddl (SAMN02745728_01565, A0A1M7T5N5)
  2 D-alanine + ATP = D-alanyl-D-alanine + ADP + phosphate + H(+) [RHEA:11224]
Member: UDP-N-acetylmuramate dehydrogenase (EC 1.3.1.98). Genes: murB (SAMN02745728_01003, A0A1M7SLP9)
  UDP-N-acetyl-alpha-D-muramate + NADP(+) = UDP-N-acetyl-3-O-(1-carboxyvinyl)-alpha-D-glucosamine + NADPH + H(+) [RHEA:12248]
Member: glutamate racemase (EC 5.1.1.3). Genes: murI (SAMN02745728_00675, A0A1M7SAK4)
  L-glutamate = D-glutamate [RHEA:12813]
Member: UDP-N-acetylmuramoyl-L-alanine--D-glutamate ligase (EC 6.3.2.9). Genes: murD (SAMN02745728_00999, A0A1M7SLR2)
  UDP-N-acetyl-alpha-D-muramoyl-L-alanine + D-glutamate + ATP = UDP-N-acetyl-alpha-D-muramoyl-L-alanyl-D-glutamate + ADP + phosphate + H(+) [RHEA:16429]
Member: UDP-N-acetylglucosamine 1-carboxyvinyltransferase (EC 2.5.1.7). Genes: murA (SAMN02745728_00671, A0A1M7SAL1)
  phosphoenolpyruvate + UDP-N-acetyl-alpha-D-glucosamine = UDP-N-acetyl-3-O-(1-carboxyvinyl)-alpha-D-glucosamine + phosphate [RHEA:18681]
Member: UDP-N-acetylmuramate--L-alanine ligase (EC 6.3.2.8). Genes: murC (SAMN02745728_01002, A0A1M7SLN8)
  UDP-N-acetyl-alpha-D-muramate + L-alanine + ATP = UDP-N-acetyl-alpha-D-muramoyl-L-alanine + ADP + phosphate + H(+) [RHEA:23372]
Member: UDP-N-acetylmuramoyl-L-alanyl-D-glutamate--2,6-diaminopimelate ligase (EC 6.3.2.13). Genes: murE (SAMN02745728_00996, A0A1M7SLI0)
  UDP-N-acetyl-alpha-D-muramoyl-L-alanyl-D-glutamate + meso-2,6-diaminopimelate + ATP = UDP-N-acetyl-alpha-D-muramoyl-L-alanyl-gamma-D-glutamyl-meso-2,6-diaminopimelate + ADP + phosphate + H(+) [RHEA:23676]
Member: peptidoglycan glycosyltransferase (EC 2.4.99.28). Genes: rodA (SAMN02745728_00567, A0A1M7S8A4), SAMN02745728_01912 (A0A1M7TER3), SAMN02745728_02027 (A0A1M7THX0)
  [GlcNAc-(1->4)-Mur2Ac(oyl-L-Ala-gamma-D-Glu-L-Lys-D-Ala-D-Ala)](n)-di-trans,octa-cis-undecaprenyl diphosphate + beta-D-GlcNAc-(1->4)-Mur2Ac(oyl-L-Ala-gamma-D-Glu-L-Lys-D-Ala-D-Ala)-di-trans,octa-cis-undecaprenyl diphosphate = [GlcNAc-(1->4)-Mur2Ac(oyl-L-Ala-gamma-D-Glu-L-Lys-D-Ala-D-Ala)](n+1)-di-trans,octa-cis-undecaprenyl diphosphate + di-trans,octa-cis-undecaprenyl diphosphate + H(+) [RHEA:23708]
Member: phospho-N-acetylmuramoyl-pentapeptide-transferase (EC 2.7.8.13). Genes: mraY (SAMN02745728_00998, A0A1M7SLP3)
  UDP-N-acetyl-alpha-D-muramoyl-L-alanyl-gamma-D-glutamyl-meso-2,6-diaminopimeloyl-D-alanyl-D-alanine + di-trans,octa-cis-undecaprenyl phosphate = di-trans,octa-cis-undecaprenyl diphospho-N-acetyl-alpha-D-muramoyl-L-alanyl-D-glutamyl-meso-2,6-diaminopimeloyl-D-alanyl-D-alanine + UMP [RHEA:28386]
Member: undecaprenyldiphospho-muramoylpentapeptide beta-N-acetylglucosaminyltransferase (EC 2.4.1.227). Genes: murG (SAMN02745728_01001, A0A1M7SLL9)
  di-trans,octa-cis-undecaprenyl diphospho-N-acetyl-alpha-D-muramoyl-L-alanyl-D-glutamyl-meso-2,6-diaminopimeloyl-D-alanyl-D-alanine + UDP-N-acetyl-alpha-D-glucosamine = di-trans,octa-cis-undecaprenyl diphospho-[N-acetyl-alpha-D-glucosaminyl-(1->4)]-N-acetyl-alpha-D-muramoyl-L-alanyl-D-glutamyl-meso-2,6-diaminopimeloyl-D-alanyl-D-alanine + UDP + H(+) [RHEA:31227]
Other members. Genes: SAMN02745728_00358 (A0A1M7RYW5), SAMN02745728_00997 (A0A1M7SLL1), SAMN02745728_01353 (A0A1M7SXH6)

Pathway: peptidoglycan biosynthesis (cell wall biogenesis) in Desulfovibrio litoralis DSM 11393.
